Organism: Neptunomonas japonica JAMM 1380. Proteins placed by automatic annotation (unreviewed entries).

Sub-pathway: S-adenosyl-L-methionine from L-methionine
Step 1 of 1: methionine adenosyltransferase (EC 2.5.1.6). Genes: metK (NEJAP_0291, A0A7R6P6N0)
  L-methionine + ATP + H2O = S-adenosyl-L-methionine + phosphate + diphosphate [RHEA:21080]

Pathway: S-adenosyl-L-methionine biosynthesis (amino-acid biosynthesis) in Neptunomonas japonica JAMM 1380.
